One subsystem of EMBL GEMs Citreicella thiooxidans DSM 10146, a genome-scale metabolic model of Citreicella thiooxidans DSM 10146: 13 reactions and 17 genes.
The model file names no subsystems; reactions are grouped by the subsystem or pathway that their identifiers have in BiGG, VMH, KEGG or MetaCyc, so a group may be only a fragment of its pathway.

1. Aspartate kinase, EC 2.7.2.4
   L-Aspartate + ATP <-> 4-Phospho-L-aspartate + ADP  (cytosol)
   Genes: BLQ77_RS03960 or BLQ77_RS02910

2. Aspartate-semialdehyde dehydrogenase, EC 1.2.1.11
   L-Aspartate 4-semialdehyde + NADP+ + Phosphate <-> 4-Phospho-L-aspartate + H+ + NADPH  (cytosol)
   Genes: BLQ77_RS08740

3. L-allo-threonine dehydrogenase, EC 1.1.1.381
   L-Allo-threonine + NADP+ <-> L-2-Amino-3-oxobutanoate + H+ + NADPH  (cytosol)
   Genes: BLQ77_RS04855

4. Homoserine dehydrogenase (NADPH), EC 1.1.1.3
   L-Homoserine + NADP+ <-> L-Aspartate 4-semialdehyde + H+ + NADPH  (cytosol)
   Genes: BLQ77_RS00735

5. Dihydrodipicolinate synthase
   L-Aspartate 4-semialdehyde + Pyruvate -> 2,3-Dihydrodipicolinate + H+ + 2 H2O  (cytosol)
   Genes: dapA or BLQ77_RS24305

6. Dihydrodipicolinate reductase (NADPH), EC 1.3.1.26
   2,3-Dihydrodipicolinate + H+ + NADPH -> NADP+ + 2,3,4,5-Tetrahydrodipicolinate  (cytosol)
   Genes: dapB

7. Tetrahydrodipicolinate succinylase, EC 2.3.1.117
   H2O + Succinyl-CoA + 2,3,4,5-Tetrahydrodipicolinate -> CoA + N-Succinyl-2-L-amino-6-oxoheptanedioate  (cytosol)
   Genes: dapD

8. Succinyldiaminopimelate transaminase, EC 2.6.1.17
   2-Oxoglutarate + N-Succinyl-LL-2,6-diaminoheptanedioate <-> L-Glutamate + N-Succinyl-2-L-amino-6-oxoheptanedioate  (cytosol)
   Genes: BLQ77_RS01255 or BLQ77_RS19005

9. Succinyl-diaminopimelate desuccinylase, EC 3.5.1.18
   H2O + N-Succinyl-LL-2,6-diaminoheptanedioate -> LL-2,6-Diaminoheptanedioate + Succinate  (cytosol)
   Genes: BLQ77_RS03900 or dapE

10. Diaminopimelate epimerase, EC 5.1.1.7
   LL-2,6-Diaminoheptanedioate <-> Meso-2,6-Diaminoheptanedioate  (cytosol)
   Genes: dapF

11. Diaminopimelate decarboxylase, EC 4.1.1.20
   Meso-2,6-Diaminoheptanedioate + H+ -> CO2 + L-Lysine  (cytosol)
   Genes: lysA

12. Lysine decarboxylase, EC 4.1.1.18
   H+ + L-Lysine -> 1,5-Diaminopentane + CO2  (cytosol)
   Genes: BLQ77_RS20195

13. Threonine synthase, EC 4.2.3.1
   H2O + O-Phospho-L-homoserine -> Phosphate + L-Threonine  (cytosol)
   Genes: thrC

Genes: BLQ77_RS08740, BLQ77_RS03960, BLQ77_RS02910, BLQ77_RS04855, lysA, dapF, dapB, dapA, BLQ77_RS24305, BLQ77_RS00735, BLQ77_RS20195, BLQ77_RS03900, dapE, BLQ77_RS01255, BLQ77_RS19005, dapD, thrC

Subsystem: Threonine and Lysine Metabolism